Organism: Bacillus methanolicus MGA3. Proteins placed by automatic annotation (unreviewed entries).

Sub-pathway: UDP-N-acetyl-alpha-D-glucosamine from N-acetyl-alpha-D-glucosamine 1-phosphate
Step 1 of 1: UDP-N-acetylglucosamine diphosphorylase (EC 2.7.7.23); glucosamine-1-phosphate N-acetyltransferase (EC 2.3.1.157). Genes: glmU (BMMGA3_00290, I3EC34)
  N-acetyl-alpha-D-glucosamine 1-phosphate + UTP + H(+) = UDP-N-acetyl-alpha-D-glucosamine + diphosphate [RHEA:13509]
  alpha-D-glucosamine 1-phosphate + acetyl-CoA = N-acetyl-alpha-D-glucosamine 1-phosphate + CoA + H(+) [RHEA:13725]

Pathway: UDP-N-acetyl-alpha-D-glucosamine biosynthesis (nucleotide-sugar biosynthesis) in Bacillus methanolicus MGA3.
